Pathway: Nucleotide excision repair - Xanthomonas hortorum pv. gardneri
KEGG pathway xga03420
Organism: Xanthomonas hortorum pv. gardneri (Prokaryotes > Bacteria > other Gammaproteobacteria > Xanthomonas)
The steps and any description are KEGG's general ones. This genome's genes are matched to them by orthology.
Class: Genetic Information Processing > Replication and repair

Genes:
- BI317_16485: transcription-repair coupling factor [K03723; EC 5.6.2.4]
- BI317_06915: excinuclease ABC subunit A [K03701]
- BI317_07260: excinuclease ABC subunit A [K03701]
- BI317_09345: excinuclease ABC subunit B [K03702]
- BI317_12085: excinuclease ABC subunit C [K03703]
- BI317_24285: hypothetical protein [K03657; EC 5.6.2.4]
- BI317_02020: DNA helicase II [K03657; EC 5.6.2.4]
- BI317_22750: hypothetical protein [K03657; EC 5.6.2.4]
- BI317_24210: hypothetical protein [K03657; EC 5.6.2.4]
- BI317_24470: hypothetical protein [K03657; EC 5.6.2.4]
- BI317_02075: DNA polymerase I [K02335; EC 2.7.7.7]
- BI317_15110: DNA ligase (NAD(+)) LigA [K01972; EC 6.5.1.2]
